Organism: Cutibacterium acnes KPA171202, genome GCF_000008345.1 (Actinomycetota); 21 of 26 orthologous groups of one pathway present.

- AlaS, Alanyl-tRNA synthetase (COG0013; EC 6.1.1.7): PPA_RS05935 (WP_002516801.1, 892 aa)
  tRNA(Ala) + L-alanine + ATP = L-alanyl-tRNA(Ala) + AMP + diphosphate
- ArgS, Arginyl-tRNA synthetase (COG0018; EC 6.1.1.19): PPA_RS10710 (WP_002530766.1, 582 aa)
  tRNA(Arg) + L-arginine + ATP = L-arginyl-tRNA(Arg) + AMP + diphosphate
- AspS, Aspartyl-tRNA synthetase (COG0173; EC 6.1.1.12): PPA_RS05920 (WP_009639998.1, 606 aa)
  tRNA(Asp) + L-aspartate + ATP = L-aspartyl-tRNA(Asp) + AMP + diphosphate
- CysS, Cysteinyl-tRNA synthetase (COG0215; EC 6.1.1.16): PPA_RS01950 (WP_002531175.1, 490 aa)
  tRNA(Cys) + L-cysteine + ATP = L-cysteinyl-tRNA(Cys) + AMP + diphosphate
- GatA, Asp-tRNAAsn/Glu-tRNAGln amidotransferase A subunit or related amidase (COG0154; EC 6.3.5.7): PPA_RS05665 (WP_002531385.1, 501 aa), PPA_RS10315 (WP_002530699.1, 468 aa)
  L-glutamyl-tRNA(Gln) + L-glutamine + ATP + H2O = L-glutaminyl-tRNA(Gln) + L-glutamate + ADP + phosphate + H(+)
- GatB, Asp-tRNAAsn/Glu-tRNAGln amidotransferase B subunit (COG0064): PPA_RS05670 (WP_002516598.1, 497 aa)
- GatC, Asp-tRNAAsn/Glu-tRNAGln amidotransferase C subunit (COG0721): PPA_RS05660 (WP_002520513.1, 107 aa)
- GRS1, Glycyl-tRNA synthetase (COG0423; EC 6.1.1.14): PPA_RS04790 (WP_002519042.1, 506 aa)
  tRNA(Gly) + glycine + ATP = glycyl-tRNA(Gly) + AMP + diphosphate
- HisS, Histidyl-tRNA synthetase (COG0124; EC 6.1.1.21): PPA_RS05890 (WP_002517998.1, 454 aa)
  tRNA(His) + L-histidine + ATP = L-histidyl-tRNA(His) + AMP + diphosphate + H(+)
- IleS, Isoleucyl-tRNA synthetase (COG0060; EC 6.1.1.5): PPA_RS01125 (WP_002536188.1, 1114 aa)
  tRNA(Ile) + L-isoleucine + ATP = L-isoleucyl-tRNA(Ile) + AMP + diphosphate
- LeuS, Leucyl-tRNA synthetase (COG0495; EC 6.1.1.4): PPA_RS04520 (WP_002513829.1, 826 aa)
  tRNA(Leu) + L-leucine + ATP = L-leucyl-tRNA(Leu) + AMP + diphosphate
- LysU, Lysyl-tRNA synthetase (class II) (COG1190; EC 6.1.1.6): PPA_RS00930 (WP_002518654.1, 494 aa), PPA_RS08170 (WP_002524820.1, 1081 aa)
  tRNA(Lys) + L-lysine + ATP = L-lysyl-tRNA(Lys) + AMP + diphosphate
- MetG, Methionyl-tRNA synthetase (COG0143; EC 6.1.1.10): PPA_RS08730 (WP_002522134.1, 601 aa)
  tRNA(Met) + L-methionine + ATP = L-methionyl-tRNA(Met) + AMP + diphosphate
- PheS, Phenylalanyl-tRNA synthetase alpha subunit (COG0016; EC 6.1.1.20): PPA_RS07125 (WP_002514219.1, 369 aa)
  tRNA(Phe) + L-phenylalanine + ATP = L-phenylalanyl-tRNA(Phe) + AMP + diphosphate + H(+)
- PheT, Phenylalanyl-tRNA synthetase beta subunit (COG0072; EC 6.1.1.20): PPA_RS07120 (WP_011183858.1, 839 aa)
  tRNA(Phe) + L-phenylalanine + ATP = L-phenylalanyl-tRNA(Phe) + AMP + diphosphate + H(+)
- ProS, Prolyl-tRNA synthetase (COG0442; EC 6.1.1.15): PPA_RS07570 (WP_002519296.1, 581 aa)
  tRNA(Pro) + L-proline + ATP = L-prolyl-tRNA(Pro) + AMP + diphosphate
- SerS, Seryl-tRNA synthetase (COG0172; EC 6.1.1.11): PPA_RS11215 (WP_002516187.1, 424 aa)
  (1) tRNA(Ser) + L-serine + ATP = L-seryl-tRNA(Ser) + AMP + diphosphate + H(+). (2) tRNA(Sec) + L-serine + ATP = L-seryl-tRNA(Sec) + AMP + diphosphate + H(+)
- TrpS, Tryptophanyl-tRNA synthetase (COG0180; EC 6.1.1.2): PPA_RS06680 (WP_002513378.1, 363 aa)
  tRNA(Trp) + L-tryptophan + ATP = L-tryptophyl-tRNA(Trp) + AMP + diphosphate + H(+)
- TyrS, Tyrosyl-tRNA synthetase (COG0162; EC 6.1.1.1): PPA_RS07100 (WP_009640057.1, 418 aa)
  tRNA(Tyr) + L-tyrosine + ATP = L-tyrosyl-tRNA(Tyr) + AMP + diphosphate + H(+)
- ThrS, Threonyl-tRNA synthetase (COG0441; EC 6.1.1.3): PPA_RS05435 (WP_002520495.1, 689 aa)
  tRNA(Thr) + L-threonine + ATP = L-threonyl-tRNA(Thr) + AMP + diphosphate + H(+)
- ValS, Valyl-tRNA synthetase (COG0525; EC 6.1.1.9): PPA_RS07900 (WP_002531079.1, 870 aa)
  tRNA(Val) + L-valine + ATP = L-valyl-tRNA(Val) + AMP + diphosphate
Not found in this genome: AsnS (COG0017), GlyS (COG0751), GlyQ (COG0752), LysS (COG1384), SepRS (COG2024)

Pathway or system: Aminoacyl-tRNA synthetases.
